L-methionine biosynthesis via de novo pathway in Trogon melanurus

Class: Amino-acid biosynthesis. Proteins placed by automatic annotation (unreviewed entries).

Sub-pathway: L-methionine from L-homocysteine (MetH route)
Step 1 of 1: methionine synthase (EC 2.1.1.13). Genes: Mtr_1 (TROMEL_R10303, A0A7L0ETE6)
  (6S)-5-methyl-5,6,7,8-tetrahydrofolate + L-homocysteine = (6S)-5,6,7,8-tetrahydrofolate + L-methionine [RHEA:11172]

Not placed at a step:
Other members. Genes: Bhmt (TROMEL_R02800, A0A7L0EH07)
